Organism: Arabidopsis thaliana
Source: MapMan bin assignment (PLAZA 5.0)

Genes assigned to this bin (8):
AT2G35880, AT4G32330, AT1G54460, AT3G23090, WVD2, AT2G25480, AT1G70950, WDL1

MapMan bin: Cytoskeleton organisation > microtubular network > microtubule dynamics > microtubule-stabilizing factor (WDL)
Identifier: 20.1.5.2
Parent bin: Cytoskeleton organisation > microtubular network > microtubule dynamics
